FMN biosynthesis in Parasphingopyxis lamellibrachiae

Class: Cofactor biosynthesis. Proteins placed by automatic annotation (unreviewed entries).

Sub-pathway: FMN from riboflavin (ATP route)
Step 1 of 1: riboflavin kinase (EC 2.7.1.26); FAD synthase (EC 2.7.7.2). Genes: DFR46_1254 (A0A3D9FEG9)
  riboflavin + ATP = FMN + ADP + H(+) [RHEA:14357]
  FMN + ATP + H(+) = FAD + diphosphate [RHEA:17237]
